Organism: Castanea mollissima
Source: PlantRegMap (part 2 of 2)

Genes with the motif in their promoter, continued:
g76043, g76097, g76114, g7618, g76287, g76316, g76369, g7643, g76549, g76704, g7683, g7687, g76930, g77048, g77081, g77142, g77202, g77225, g7728, g77379, g77414, g77419, g77424, g77580, g77601,
g77877, g77887, g78240, g7833, g7834, g7836, g78364, g78495, g7859, g78608, g78785, g78846, g7889, g78972, g78984, g79389, g79395, g79536, g79537, g7964, g7973, g79735, g79807, g7992, g80016,
g8010, g80210, g80233, g80290, g80338, g8080, g8129, g8151, g8171, g8179, g8221, g8238, g827, g8283, g8320, g8406, g841, g8423, g845, g8649, g8665, g871, g8735, g8737, g8747,
g8748, g875, g8762, g8782, g8785, g8995, g9029, g9096, g9225, g932, g9352, g9379, g9460, g9469, g9478, g9513, g9519, g9539, g966, g9689, g9697, g9792, g9802, g9810, g9837,
g9878, g9928, g9970, maker-scaffold00019-augustus-gene-0.36, maker-scaffold00023-augustus-gene-1.29, maker-scaffold00023-snap-gene-0.30, maker-scaffold00029-augustus-gene-1.37, maker-scaffold00030-snap-gene-2.13, maker-scaffold00034-augustus-gene-2.7, maker-scaffold00043-augustus-gene-2.10, maker-scaffold00057-augustus-gene-1.52, maker-scaffold00063-snap-gene-1.49, maker-scaffold00068-augustus-gene-0.47, maker-scaffold00072-snap-gene-0.28, maker-scaffold00076-snap-gene-1.52, maker-scaffold00104-augustus-gene-1.42, maker-scaffold00105-augustus-gene-1.38, maker-scaffold00105-snap-gene-1.40, maker-scaffold00110-augustus-gene-1.44, maker-scaffold00126-augustus-gene-1.23, maker-scaffold00134-snap-gene-1.30, maker-scaffold00146-augustus-gene-1.14, maker-scaffold00150-augustus-gene-1.22, maker-scaffold00161-snap-gene-1.31, maker-scaffold00183-augustus-gene-0.36,
maker-scaffold00188-snap-gene-0.44, maker-scaffold00194-snap-gene-0.39, maker-scaffold00214-augustus-gene-1.25, maker-scaffold00216-snap-gene-1.31, maker-scaffold00229-snap-gene-1.24, maker-scaffold00231-snap-gene-0.48, maker-scaffold00234-snap-gene-0.30, maker-scaffold00237-augustus-gene-0.33, maker-scaffold00237-augustus-gene-1.14, maker-scaffold00243-augustus-gene-0.29, maker-scaffold00245-augustus-gene-0.23, maker-scaffold00253-snap-gene-0.45, maker-scaffold00256-snap-gene-1.21, maker-scaffold00272-snap-gene-1.20, maker-scaffold00309-snap-gene-0.43, maker-scaffold00324-augustus-gene-1.17, maker-scaffold00345-augustus-gene-0.35, maker-scaffold00369-augustus-gene-0.25, maker-scaffold00377-augustus-gene-0.32, maker-scaffold00391-augustus-gene-0.43, maker-scaffold00408-snap-gene-0.38, maker-scaffold00436-augustus-gene-1.7, maker-scaffold00436-snap-gene-1.11, maker-scaffold00446-snap-gene-0.38, maker-scaffold00459-snap-gene-1.15,
maker-scaffold00461-augustus-gene-1.8, maker-scaffold00462-snap-gene-1.17, maker-scaffold00484-snap-gene-0.38, maker-scaffold00489-augustus-gene-1.12, maker-scaffold00501-augustus-gene-0.38, maker-scaffold00508-augustus-gene-1.16, maker-scaffold00511-augustus-gene-0.41, maker-scaffold00544-augustus-gene-1.6, maker-scaffold00604-snap-gene-0.46, maker-scaffold00610-snap-gene-0.39, maker-scaffold00630-snap-gene-0.31, maker-scaffold00655-augustus-gene-0.56, maker-scaffold00657-snap-gene-0.35, maker-scaffold00705-augustus-gene-0.41, maker-scaffold00705-augustus-gene-0.42, maker-scaffold00712-snap-gene-0.44, maker-scaffold00728-snap-gene-0.35, maker-scaffold00729-snap-gene-0.50, maker-scaffold00736-snap-gene-0.34, maker-scaffold00753-augustus-gene-0.42, maker-scaffold00757-snap-gene-0.68, maker-scaffold00789-snap-gene-0.44, maker-scaffold00806-snap-gene-0.54, maker-scaffold00816-augustus-gene-0.43, maker-scaffold00822-snap-gene-0.55,
maker-scaffold00839-augustus-gene-0.52, maker-scaffold00849-snap-gene-0.42, maker-scaffold00853-augustus-gene-0.33, maker-scaffold00865-snap-gene-0.37, maker-scaffold00882-augustus-gene-0.38, maker-scaffold00892-augustus-gene-0.45, maker-scaffold00905-snap-gene-0.52, maker-scaffold00922-augustus-gene-0.44, maker-scaffold00933-snap-gene-0.45, maker-scaffold00934-augustus-gene-0.32, maker-scaffold00938-snap-gene-0.35, maker-scaffold00961-snap-gene-0.27, maker-scaffold00985-snap-gene-0.44, maker-scaffold00988-snap-gene-0.41, maker-scaffold01004-augustus-gene-0.40, maker-scaffold01004-snap-gene-0.41, maker-scaffold01014-snap-gene-0.42, maker-scaffold01026-snap-gene-0.32, maker-scaffold01048-snap-gene-0.32, maker-scaffold01049-snap-gene-0.48, maker-scaffold01061-augustus-gene-0.30, maker-scaffold01077-snap-gene-0.35, maker-scaffold01090-snap-gene-0.39, maker-scaffold01090-snap-gene-0.40, maker-scaffold01138-snap-gene-0.38,
maker-scaffold01178-augustus-gene-0.36, maker-scaffold01180-augustus-gene-0.26, maker-scaffold01201-snap-gene-0.31, maker-scaffold01259-augustus-gene-0.31, maker-scaffold01263-augustus-gene-0.28, maker-scaffold01299-snap-gene-0.26, maker-scaffold01301-snap-gene-0.31, maker-scaffold01305-augustus-gene-0.20, maker-scaffold01313-snap-gene-0.47, maker-scaffold01335-augustus-gene-0.51, maker-scaffold01395-augustus-gene-0.34, maker-scaffold01398-augustus-gene-0.30, maker-scaffold01416-snap-gene-0.36, maker-scaffold01427-augustus-gene-0.22, maker-scaffold01436-augustus-gene-0.25, maker-scaffold01446-augustus-gene-0.39, maker-scaffold01482-snap-gene-0.31, maker-scaffold01510-snap-gene-0.37, maker-scaffold01576-snap-gene-0.32, maker-scaffold01609-augustus-gene-0.37, maker-scaffold01616-snap-gene-0.28, maker-scaffold01642-snap-gene-0.39, maker-scaffold01651-snap-gene-0.37, maker-scaffold01654-augustus-gene-0.23, maker-scaffold01677-augustus-gene-0.28,
maker-scaffold01690-augustus-gene-0.16, maker-scaffold01702-augustus-gene-0.38, maker-scaffold01737-snap-gene-0.35, maker-scaffold01842-augustus-gene-0.35, maker-scaffold01885-snap-gene-0.37, maker-scaffold01887-augustus-gene-0.23, maker-scaffold01898-snap-gene-0.36, maker-scaffold01909-snap-gene-0.32, maker-scaffold01913-snap-gene-0.22, maker-scaffold01919-augustus-gene-0.20, maker-scaffold01942-snap-gene-0.29, maker-scaffold01966-augustus-gene-0.32, maker-scaffold01976-augustus-gene-0.34, maker-scaffold01980-snap-gene-0.38, maker-scaffold01982-augustus-gene-0.21, maker-scaffold02029-augustus-gene-0.26, maker-scaffold02046-snap-gene-0.31, maker-scaffold02065-augustus-gene-0.31, maker-scaffold02067-augustus-gene-0.25, maker-scaffold02094-snap-gene-0.27, maker-scaffold02113-augustus-gene-0.17, maker-scaffold02123-snap-gene-0.30, maker-scaffold02150-snap-gene-0.29, maker-scaffold02164-augustus-gene-0.12, maker-scaffold02169-snap-gene-0.36,
maker-scaffold02180-augustus-gene-0.15, maker-scaffold02231-augustus-gene-0.23, maker-scaffold02276-augustus-gene-0.22, maker-scaffold02277-augustus-gene-0.7, maker-scaffold02300-augustus-gene-0.27, maker-scaffold02306-snap-gene-0.24, maker-scaffold02335-augustus-gene-0.23, maker-scaffold02338-augustus-gene-0.25, maker-scaffold02350-snap-gene-0.29, maker-scaffold02372-augustus-gene-0.37, maker-scaffold02388-snap-gene-0.28, maker-scaffold02392-snap-gene-0.26, maker-scaffold02400-snap-gene-0.12, maker-scaffold02418-snap-gene-0.26, maker-scaffold02423-snap-gene-0.28, maker-scaffold02490-snap-gene-0.43, maker-scaffold02502-augustus-gene-0.26, maker-scaffold02514-augustus-gene-0.23, maker-scaffold02528-snap-gene-0.33, maker-scaffold02540-augustus-gene-0.24, maker-scaffold02589-augustus-gene-0.12, maker-scaffold02596-snap-gene-0.32, maker-scaffold02611-snap-gene-0.24, maker-scaffold02616-snap-gene-0.26, maker-scaffold02681-snap-gene-0.13,
maker-scaffold02703-augustus-gene-0.16, maker-scaffold02784-augustus-gene-0.30, maker-scaffold02895-augustus-gene-0.24, maker-scaffold02897-augustus-gene-0.35, maker-scaffold02920-augustus-gene-0.17, maker-scaffold02925-augustus-gene-0.16, maker-scaffold02942-augustus-gene-0.21, maker-scaffold02954-augustus-gene-0.23, maker-scaffold03029-augustus-gene-0.33, maker-scaffold03179-augustus-gene-0.23, maker-scaffold03191-snap-gene-0.20, maker-scaffold03238-snap-gene-0.13, maker-scaffold03254-augustus-gene-0.19, maker-scaffold03284-augustus-gene-0.19, maker-scaffold03341-snap-gene-0.24, maker-scaffold03367-snap-gene-0.13, maker-scaffold03368-snap-gene-0.17, maker-scaffold03388-snap-gene-0.21, maker-scaffold03498-snap-gene-0.38, maker-scaffold03500-snap-gene-0.25, maker-scaffold03526-augustus-gene-0.20, maker-scaffold03541-augustus-gene-0.16, maker-scaffold03590-snap-gene-0.30, maker-scaffold03647-augustus-gene-0.24, maker-scaffold03718-augustus-gene-0.12,
maker-scaffold03786-snap-gene-0.18, maker-scaffold03814-augustus-gene-0.23, maker-scaffold03865-augustus-gene-0.14, maker-scaffold03865-snap-gene-0.17, maker-scaffold04049-augustus-gene-0.17, maker-scaffold04060-snap-gene-0.16, maker-scaffold04069-snap-gene-0.16, maker-scaffold04086-snap-gene-0.24, maker-scaffold04173-augustus-gene-0.12, maker-scaffold04201-snap-gene-0.13, maker-scaffold04231-augustus-gene-0.27, maker-scaffold04251-augustus-gene-0.18, maker-scaffold04271-augustus-gene-0.28, maker-scaffold04274-snap-gene-0.25, maker-scaffold04285-augustus-gene-0.21, maker-scaffold04295-augustus-gene-0.17, maker-scaffold04328-augustus-gene-0.20, maker-scaffold04405-snap-gene-0.24, maker-scaffold04428-snap-gene-0.18, maker-scaffold04509-augustus-gene-0.16, maker-scaffold04544-augustus-gene-0.14, maker-scaffold04647-augustus-gene-0.9, maker-scaffold04687-augustus-gene-0.23, maker-scaffold04695-augustus-gene-0.15, maker-scaffold04724-snap-gene-0.19,
maker-scaffold04724-snap-gene-0.20, maker-scaffold04806-augustus-gene-0.14, maker-scaffold04889-snap-gene-0.33, maker-scaffold04950-augustus-gene-0.14, maker-scaffold04982-augustus-gene-0.16, maker-scaffold05018-augustus-gene-0.19, maker-scaffold05221-snap-gene-0.7, maker-scaffold05269-snap-gene-0.14, maker-scaffold05304-snap-gene-0.15, maker-scaffold05343-augustus-gene-0.14, maker-scaffold05373-augustus-gene-0.14, maker-scaffold05400-snap-gene-0.20, maker-scaffold05587-snap-gene-0.17, maker-scaffold05593-snap-gene-0.21, maker-scaffold05595-snap-gene-0.13, maker-scaffold05620-snap-gene-0.23, maker-scaffold05638-augustus-gene-0.4, maker-scaffold05642-augustus-gene-0.15, maker-scaffold05746-augustus-gene-0.10, maker-scaffold05977-snap-gene-0.20, maker-scaffold06164-snap-gene-0.13, maker-scaffold06179-snap-gene-0.14, maker-scaffold06264-snap-gene-0.14, maker-scaffold06293-augustus-gene-0.10, maker-scaffold06342-snap-gene-0.16,
maker-scaffold06367-snap-gene-0.11, maker-scaffold06380-snap-gene-0.9, maker-scaffold06412-snap-gene-0.19, maker-scaffold06432-augustus-gene-0.15, maker-scaffold06620-augustus-gene-0.11, maker-scaffold06692-augustus-gene-0.16, maker-scaffold06697-augustus-gene-0.10, maker-scaffold06718-snap-gene-0.5, maker-scaffold06789-snap-gene-0.16, maker-scaffold06816-augustus-gene-0.7, maker-scaffold06819-augustus-gene-0.13, maker-scaffold06853-snap-gene-0.11, maker-scaffold06890-snap-gene-0.9, maker-scaffold06906-snap-gene-0.19, maker-scaffold06934-augustus-gene-0.11, maker-scaffold06938-augustus-gene-0.13, maker-scaffold07186-augustus-gene-0.11, maker-scaffold07199-augustus-gene-0.13, maker-scaffold07287-snap-gene-0.7, maker-scaffold07290-snap-gene-0.11, maker-scaffold07299-augustus-gene-0.21, maker-scaffold07566-snap-gene-0.15, maker-scaffold07642-augustus-gene-0.8, maker-scaffold07687-snap-gene-0.13, maker-scaffold07754-augustus-gene-0.5,
maker-scaffold07888-snap-gene-0.11, maker-scaffold07919-snap-gene-0.12, maker-scaffold07968-snap-gene-0.11, maker-scaffold08046-augustus-gene-0.7, maker-scaffold08062-augustus-gene-0.10, maker-scaffold08075-snap-gene-0.3, maker-scaffold08201-snap-gene-0.8, maker-scaffold08237-snap-gene-0.16, maker-scaffold08323-snap-gene-0.13, maker-scaffold08428-snap-gene-0.18, maker-scaffold08579-snap-gene-0.4, maker-scaffold08757-augustus-gene-0.7, maker-scaffold08849-augustus-gene-0.10, maker-scaffold08870-snap-gene-0.9, maker-scaffold08925-snap-gene-0.11, maker-scaffold08930-snap-gene-0.19, maker-scaffold09065-snap-gene-0.8, maker-scaffold09095-snap-gene-0.9, maker-scaffold09110-augustus-gene-0.6, maker-scaffold09160-snap-gene-0.9, maker-scaffold09384-augustus-gene-0.5, maker-scaffold09407-snap-gene-0.5, maker-scaffold09411-snap-gene-0.9, maker-scaffold09479-snap-gene-0.15, maker-scaffold09508-snap-gene-0.10,
maker-scaffold09530-augustus-gene-0.9, maker-scaffold09552-snap-gene-0.11, maker-scaffold09757-snap-gene-0.6, maker-scaffold09760-augustus-gene-0.9, maker-scaffold09812-snap-gene-0.10, maker-scaffold09820-augustus-gene-0.10, maker-scaffold09856-augustus-gene-0.7, maker-scaffold10042-augustus-gene-0.8, maker-scaffold10055-augustus-gene-0.8, maker-scaffold10057-snap-gene-0.9, maker-scaffold10327-snap-gene-0.10, maker-scaffold10497-augustus-gene-0.7, maker-scaffold10602-augustus-gene-0.9, maker-scaffold10640-snap-gene-0.16, maker-scaffold10651-snap-gene-0.8, maker-scaffold10671-augustus-gene-0.5, maker-scaffold10707-augustus-gene-0.6, maker-scaffold10716-augustus-gene-0.6, maker-scaffold10726-snap-gene-0.11, maker-scaffold10794-augustus-gene-0.3, maker-scaffold10802-augustus-gene-0.8, maker-scaffold10918-snap-gene-0.10, maker-scaffold10970-augustus-gene-0.7, maker-scaffold11014-snap-gene-0.13, maker-scaffold11142-augustus-gene-0.11,
maker-scaffold11314-augustus-gene-0.5, maker-scaffold11347-augustus-gene-0.10, maker-scaffold11368-augustus-gene-0.3, maker-scaffold11466-snap-gene-0.6, maker-scaffold11515-snap-gene-0.4, maker-scaffold11646-augustus-gene-0.5, maker-scaffold11697-augustus-gene-0.5, maker-scaffold11891-augustus-gene-0.5, maker-scaffold12043-snap-gene-0.3, maker-scaffold12257-augustus-gene-0.4, maker-scaffold12297-snap-gene-0.7, maker-scaffold12485-augustus-gene-0.4, maker-scaffold12494-snap-gene-0.11, maker-scaffold12519-augustus-gene-0.10, maker-scaffold12659-augustus-gene-0.10, maker-scaffold13218-snap-gene-0.5, maker-scaffold13571-augustus-gene-0.6, maker-scaffold13976-snap-gene-0.5, maker-scaffold14034-augustus-gene-0.5, maker-scaffold14156-snap-gene-0.5, maker-scaffold14158-augustus-gene-0.2, maker-scaffold14159-augustus-gene-0.5, maker-scaffold14256-snap-gene-0.4, maker-scaffold14362-snap-gene-0.4, maker-scaffold14416-augustus-gene-0.3,
maker-scaffold14451-snap-gene-0.11, maker-scaffold14654-augustus-gene-0.5, maker-scaffold14716-augustus-gene-0.5, maker-scaffold14886-snap-gene-0.8, maker-scaffold14933-augustus-gene-0.4, maker-scaffold15022-snap-gene-0.4, maker-scaffold15045-augustus-gene-0.2, maker-scaffold15320-augustus-gene-0.2, maker-scaffold15370-augustus-gene-0.4, maker-scaffold15432-snap-gene-0.6, maker-scaffold15618-snap-gene-0.6, maker-scaffold15665-augustus-gene-0.2, maker-scaffold15778-augustus-gene-0.10, maker-scaffold15919-augustus-gene-0.3, maker-scaffold15989-augustus-gene-0.9, maker-scaffold16029-augustus-gene-0.6, maker-scaffold16078-augustus-gene-0.5, maker-scaffold16078-snap-gene-0.6, maker-scaffold16157-snap-gene-0.4, maker-scaffold16187-augustus-gene-0.2, maker-scaffold16790-augustus-gene-0.4, maker-scaffold16915-augustus-gene-0.5, maker-scaffold17157-snap-gene-0.6, maker-scaffold17270-augustus-gene-0.4, maker-scaffold17566-augustus-gene-0.6,
maker-scaffold17774-augustus-gene-0.3, maker-scaffold17802-snap-gene-0.3, maker-scaffold18395-snap-gene-0.4, maker-scaffold18795-snap-gene-0.3, maker-scaffold18904-snap-gene-0.8, maker-scaffold18994-augustus-gene-0.2, maker-scaffold19186-augustus-gene-0.2, maker-scaffold19298-snap-gene-0.4, maker-scaffold19472-augustus-gene-0.4, maker-scaffold19481-snap-gene-0.5, maker-scaffold20130-snap-gene-0.5, maker-scaffold20337-augustus-gene-0.1, maker-scaffold20458-snap-gene-0.5, maker-scaffold20628-snap-gene-0.4, maker-scaffold21294-snap-gene-0.3, maker-scaffold21347-snap-gene-0.4, maker-scaffold22950-snap-gene-0.4, maker-scaffold23112-snap-gene-0.5, maker-scaffold23310-snap-gene-0.6, maker-scaffold23541-snap-gene-0.3, maker-scaffold25128-augustus-gene-0.4, maker-scaffold25504-snap-gene-0.6, maker-scaffold26443-augustus-gene-0.2, maker-scaffold26644-augustus-gene-0.5, maker-scaffold26683-augustus-gene-0.2,
maker-scaffold26698-augustus-gene-0.2, maker-scaffold28973-augustus-gene-0.2, maker-scaffold29106-snap-gene-0.2, maker-scaffold32548-augustus-gene-0.3, maker-scaffold32889-augustus-gene-0.4, maker-scaffold34382-augustus-gene-0.2, maker-scaffold34636-augustus-gene-0.3, maker-scaffold35426-augustus-gene-0.4, maker-scaffold35714-augustus-gene-0.6, maker-scaffold38747-snap-gene-0.2, maker-scaffold40556-snap-gene-0.3, snap_masked-scaffold00009-abinit-gene-2.44, snap_masked-scaffold00081-abinit-gene-1.19, snap_masked-scaffold00129-abinit-gene-1.17, snap_masked-scaffold00137-abinit-gene-1.11, snap_masked-scaffold00182-abinit-gene-1.24, snap_masked-scaffold00189-abinit-gene-0.28, snap_masked-scaffold00245-abinit-gene-1.13, snap_masked-scaffold00363-abinit-gene-0.21, snap_masked-scaffold00377-abinit-gene-0.18, snap_masked-scaffold00453-abinit-gene-0.19, snap_masked-scaffold00467-abinit-gene-1.9, snap_masked-scaffold00547-abinit-gene-0.13, snap_masked-scaffold00637-abinit-gene-0.21, snap_masked-scaffold00661-abinit-gene-0.26,
snap_masked-scaffold00764-abinit-gene-0.22, snap_masked-scaffold01014-abinit-gene-0.18, snap_masked-scaffold01272-abinit-gene-0.30, snap_masked-scaffold01324-abinit-gene-0.21, snap_masked-scaffold01354-abinit-gene-0.37, snap_masked-scaffold01377-abinit-gene-0.24, snap_masked-scaffold01473-abinit-gene-0.19, snap_masked-scaffold01685-abinit-gene-0.19, snap_masked-scaffold02069-abinit-gene-0.11, snap_masked-scaffold02125-abinit-gene-0.15, snap_masked-scaffold02207-abinit-gene-0.12, snap_masked-scaffold02337-abinit-gene-0.8, snap_masked-scaffold02358-abinit-gene-0.11, snap_masked-scaffold02447-abinit-gene-0.6, snap_masked-scaffold02567-abinit-gene-0.20, snap_masked-scaffold02607-abinit-gene-0.19, snap_masked-scaffold02672-abinit-gene-0.10, snap_masked-scaffold02945-abinit-gene-0.13, snap_masked-scaffold02986-abinit-gene-0.17, snap_masked-scaffold03047-abinit-gene-0.11, snap_masked-scaffold03417-abinit-gene-0.24, snap_masked-scaffold03960-abinit-gene-0.12, snap_masked-scaffold04073-abinit-gene-0.6, snap_masked-scaffold04137-abinit-gene-0.7, snap_masked-scaffold04344-abinit-gene-0.4,
snap_masked-scaffold04556-abinit-gene-0.15, snap_masked-scaffold04556-abinit-gene-0.20, snap_masked-scaffold04619-abinit-gene-0.18, snap_masked-scaffold05034-abinit-gene-0.12, snap_masked-scaffold05034-abinit-gene-0.24, snap_masked-scaffold05036-abinit-gene-0.10, snap_masked-scaffold05053-abinit-gene-0.7, snap_masked-scaffold05171-abinit-gene-0.8, snap_masked-scaffold05201-abinit-gene-0.11, snap_masked-scaffold05758-abinit-gene-0.12, snap_masked-scaffold06290-abinit-gene-0.7, snap_masked-scaffold06366-abinit-gene-0.11, snap_masked-scaffold06432-abinit-gene-0.7, snap_masked-scaffold06611-abinit-gene-0.3, snap_masked-scaffold06780-abinit-gene-0.10, snap_masked-scaffold07160-abinit-gene-0.6, snap_masked-scaffold07301-abinit-gene-0.7, snap_masked-scaffold07697-abinit-gene-0.4, snap_masked-scaffold08830-abinit-gene-0.5, snap_masked-scaffold09031-abinit-gene-0.5, snap_masked-scaffold09245-abinit-gene-0.4, snap_masked-scaffold09318-abinit-gene-0.17, snap_masked-scaffold09857-abinit-gene-0.4, snap_masked-scaffold10109-abinit-gene-0.5, snap_masked-scaffold11047-abinit-gene-0.16,
snap_masked-scaffold11416-abinit-gene-0.12, snap_masked-scaffold12519-abinit-gene-0.9, snap_masked-scaffold13425-abinit-gene-0.2, snap_masked-scaffold13483-abinit-gene-0.6, snap_masked-scaffold14739-abinit-gene-0.1, snap_masked-scaffold16149-abinit-gene-0.2, snap_masked-scaffold16807-abinit-gene-0.2, snap_masked-scaffold17428-abinit-gene-0.2, snap_masked-scaffold17765-abinit-gene-0.3, snap_masked-scaffold18332-abinit-gene-0.1, snap_masked-scaffold18332-abinit-gene-0.2, snap_masked-scaffold18395-abinit-gene-0.1, snap_masked-scaffold21223-abinit-gene-0.3, snap_masked-scaffold22368-abinit-gene-0.3, snap_masked-scaffold24600-abinit-gene-0.1, snap_masked-scaffold30161-abinit-gene-0.4, snap_masked-scaffold32045-abinit-gene-0.1, snap_masked-scaffold36169-abinit-gene-0.3, snap_masked-scaffold36972-abinit-gene-0.1

Regulon: maker-scaffold02002-augustus-gene-0.33 targets
